A KEGG organism pathway
Organism: Cryptobacterium curtum (Prokaryotes > Bacteria > Actinomycetota > Cryptobacterium)
Projected from a reference pathway through KEGG orthologs, so not all of it need apply to this organism.

[Reactions]
D-Ribose 5-phosphate + D-Glyceraldehyde 3-phosphate + L-Glutamine => Pyridoxal phosphate. D-Ribose 5-phosphate + D-Glyceraldehyde 3-phosphate + L-Glutamine <=> Pyridoxal phosphate + L-Glutamate + 3 H2O + Orthophosphate (R10089, EC 4.3.3.6). Catalysed by pyridoxal 5'-phosphate synthase pdxS subunit: Ccur_10800; pyridoxal 5'-phosphate synthase pdxT subunit: Ccur_10810.
O-Phospho-4-hydroxy-L-threonine => 4-Hydroxy-L-threonine. O-Phospho-4-hydroxy-L-threonine + H2O <=> 4-Hydroxy-L-threonine + Orthophosphate (R05086, EC 4.2.3.1). Catalysed by threonine synthase: Ccur_13040.
Pyridoxal => Pyridoxal phosphate. ATP + Pyridoxal <=> ADP + Pyridoxal phosphate (R00174, EC 2.7.1.35). Catalysed by pyridoxine kinase: Ccur_03430.
Pyridoxine => Pyridoxine phosphate. ATP + Pyridoxine <=> ADP + Pyridoxine phosphate (R01909, EC 2.7.1.35). Catalysed by pyridoxine kinase: Ccur_03430.
Pyridoxamine => Pyridoxamine phosphate. ATP + Pyridoxamine <=> ADP + Pyridoxamine phosphate (R02493, EC 2.7.1.35). Catalysed by pyridoxine kinase: Ccur_03430.

Name of this pathway: Vitamin B6 metabolism - Cryptobacterium curtum
KEGG pathway ccu00750
Class: Metabolism > Metabolism of cofactors and vitamins

[Modules complete in this genome]
Pyridoxal phosphate biosynthesis, R5P + glyceraldehyde-3P + glutamine => pyridoxal-P (M00916)
